MapMan bin: DNA damage response > nonhomologous end-joining (NHEJ) repair > Ku70-Ku80 helicase complex > component KU70
Species: Avicennia marina
Database: MapMan bin assignment (PLAZA 5.0)
Identifier: 14.4.1.1
Parent bin: DNA damage response > nonhomologous end-joining (NHEJ) repair > Ku70-Ku80 helicase complex

Genes assigned to this bin (1):
- MSTRG.17865
